5-phospho-alpha-D-ribose 1-diphosphate biosynthesis in Sphingomonas desiccabilis

Class: Metabolic intermediate biosynthesis. Proteins placed by automatic annotation (unreviewed entries).

Sub-pathway: 5-phospho-alpha-D-ribose 1-diphosphate from D-ribose 5-phosphate (route I)
Step 1 of 1: ribose-phosphate diphosphokinase (EC 2.7.6.1). Genes: prs (EO081_13930, A0A4Q2IM22)
  D-ribose 5-phosphate + ATP = 5-phospho-alpha-D-ribose 1-diphosphate + AMP + H(+) [RHEA:15609]
